Organism: Anthoceros agrestis
Source: MapMan bin assignment (PLAZA 5.0)

Genes assigned to this bin (3):
- AagrBONN_evm.TU.Sc2ySwM_117.1479
- AagrBONN_evm.TU.Sc2ySwM_117.3750
- AagrBONN_evm.TU.Sc2ySwM_228.3080

MapMan bin: Protein homeostasis > proteolysis > cysteine-type peptidase activities > C97-class peptidase (PPPDE)
Identifier: 19.4.1.7
Parent bin: Protein homeostasis > proteolysis > cysteine-type peptidase activities
